A KEGG organism pathway
Organism: Thalassoporum mexicanum (Prokaryotes > Bacteria > Cyanobacteriota > Thalassoporum)
Genes are placed on KEGG's reference pathway by orthology. The organism may not use every step.

## Reaction sequence 1
(1) Pimeloyl-[acyl-carrier protein] => 8-Amino-7-oxononanoate. Pimeloyl-[acyl-carrier protein] + L-Alanine <=> 8-Amino-7-oxononanoate + Acyl-carrier protein + CO2 (R10124, EC 2.3.1.47). Catalysed by 8-amino-7-oxononanoate synthase: Pse7367_0453.
(2) New starting compound: Pimeloyl-CoA => 8-Amino-7-oxononanoate. Pimeloyl-CoA + L-Alanine <=> 8-Amino-7-oxononanoate + CoA + CO2 (R03210, EC 2.3.1.47). Catalysed by 8-amino-7-oxononanoate synthase: Pse7367_0453.
(3) 8-Amino-7-oxononanoate => 8-Amino-7-(carboxyamino)nonanoate. 8-Amino-7-oxononanoate + Protein lysine + CO2 <=> 8-Amino-7-(carboxyamino)nonanoate + [Protein]-(S)-2-amino-6-oxohexanoate (R12935, EC 2.6.1.121). Catalysed by 8-amino-7-oxononanoate carboxylating dehydrogenase: Pse7367_1578.
(4) 8-Amino-7-(carboxyamino)nonanoate => Dethiobiotin. 8-Amino-7-(carboxyamino)nonanoate + ATP <=> Dethiobiotin + ADP + Orthophosphate (R12934, EC 6.3.3.3). Catalysed by dethiobiotin synthetase: Pse7367_3492.
(5) Dethiobiotin => Biotin. Dethiobiotin + Sulfur donor + 2 S-Adenosyl-L-methionine + 2 e- + 2 H+ <=> Biotin + 2 L-Methionine + 2 5'-Deoxyadenosine (R01078, EC 2.8.1.6). Catalysed by biotin synthase: Pse7367_1779.

## Reaction sequence 2 (genes listed for only part of it)
(1) Malonyl-[acyl-carrier protein] => Malonyl-[acp] methyl ester. Reaction R09543. No gene is listed for this step.
(2) Malonyl-[acp] methyl ester => 3-Ketoglutaryl-[acp] methyl ester. Malonyl-[acp] methyl ester + Malonyl-[acyl-carrier protein] <=> 3-Ketoglutaryl-[acp] methyl ester + CO2 + Acyl-carrier protein (R10115, EC 2.3.1.179). Catalysed by 3-oxoacyl-[acyl-carrier-protein] synthase II: Pse7367_0272, Pse7367_0765.
(3) 3-Ketoglutaryl-[acp] methyl ester => 3-Hydroxyglutaryl-[acp] methyl ester. 3-Ketoglutaryl-[acp] methyl ester + NADPH + H+ <=> 3-Hydroxyglutaryl-[acp] methyl ester + NADP+ (R10116, EC 1.1.1.100). Catalysed by 3-oxoacyl-[acyl-carrier protein] reductase: Pse7367_0369, Pse7367_2721.
(4) 3-Hydroxyglutaryl-[acp] methyl ester => Enoylglutaryl-[acp] methyl ester. 3-Hydroxyglutaryl-[acp] methyl ester <=> Enoylglutaryl-[acp] methyl ester + H2O (R10117, EC 4.2.1.59). Catalysed by 3-hydroxyacyl-[acyl-carrier-protein] dehydratase: Pse7367_2322.
(5) Enoylglutaryl-[acp] methyl ester => Glutaryl-[acp] methyl ester. Enoylglutaryl-[acp] methyl ester + NADPH + H+ <=> Glutaryl-[acp] methyl ester + NADP+ (R10118, EC 1.3.1.10). Catalysed by enoyl-[acyl-carrier protein] reductase I: Pse7367_2641.
(6) Glutaryl-[acp] methyl ester => 3-Ketopimeloyl-[acp] methyl ester. Glutaryl-[acp] methyl ester + Malonyl-[acyl-carrier protein] <=> 3-Ketopimeloyl-[acp] methyl ester + CO2 + Acyl-carrier protein (R10119, EC 2.3.1.179). Catalysed by 3-oxoacyl-[acyl-carrier-protein] synthase II: Pse7367_0272, Pse7367_0765.
(7) 3-Ketopimeloyl-[acp] methyl ester => 3-Hydroxypimeloyl-[acp] methyl ester. 3-Ketopimeloyl-[acp] methyl ester + NADPH + H+ <=> 3-Hydroxypimeloyl-[acp] methyl ester + NADP+ (R10120, EC 1.1.1.100). Catalysed by 3-oxoacyl-[acyl-carrier protein] reductase: Pse7367_0369, Pse7367_2721.
(8) 3-Hydroxypimeloyl-[acp] methyl ester => Enoylpimeloyl-[acp] methyl ester. 3-Hydroxypimeloyl-[acp] methyl ester <=> Enoylpimeloyl-[acp] methyl ester + H2O (R10121, EC 4.2.1.59). Catalysed by 3-hydroxyacyl-[acyl-carrier-protein] dehydratase: Pse7367_2322.
(9) Enoylpimeloyl-[acp] methyl ester => Pimeloyl-[acyl-carrier protein] methyl ester. Enoylpimeloyl-[acp] methyl ester + NADPH + H+ <=> Pimeloyl-[acyl-carrier protein] methyl ester + NADP+ (R10122, EC 1.3.1.10). Catalysed by enoyl-[acyl-carrier protein] reductase I: Pse7367_2641.
(10) Pimeloyl-[acyl-carrier protein] methyl ester => Pimeloyl-[acyl-carrier protein]. Reaction R09725. No gene is listed for this step.

## Further reactions
* 7,8-Diaminononanoate => Dethiobiotin. ATP + 7,8-Diaminononanoate + CO2 <=> ADP + Orthophosphate + Dethiobiotin (R03182, EC 6.3.3.3). Catalysed by dethiobiotin synthetase: Pse7367_3492.
* Biotin => Biotinyl-5'-AMP. ATP + Biotin <=> Diphosphate + Biotinyl-5'-AMP (R01074, EC 6.3.4.15). Catalysed by BirA family transcriptional regulator, biotin operon repressor / biotin---[acetyl-CoA-carboxylase] ligase: Pse7367_0005.
* Biotinyl-5'-AMP => Holo-[carboxylase]. Biotinyl-5'-AMP + Apo-[carboxylase] <=> AMP + Holo-[carboxylase] (R05145, EC 6.3.4.15). Catalysed by BirA family transcriptional regulator, biotin operon repressor / biotin---[acetyl-CoA-carboxylase] ligase: Pse7367_0005.

## Compounds on the reference map, across all species
L-Lysine; Urea; Biotin; 7,8-Diaminononanoate; Pimeloyl-CoA; 8-Amino-7-oxononanoate; Malonyl-[acyl-carrier protein]; Biotinyl-CoA; Dethiobiotin; Pimelate; Biocytin; Biotinyl-5'-AMP; Holo-[carboxylase]; Malonyl-[acp] methyl ester; Pimeloyl-[acyl-carrier protein]; Pimeloyl-[acyl-carrier protein] methyl ester; 3-Ketoglutaryl-[acp] methyl ester; 3-Hydroxyglutaryl-[acp] methyl ester; Enoylglutaryl-[acp] methyl ester; Glutaryl-[acp] methyl ester; 3-Ketopimeloyl-[acp] methyl ester; 3-Hydroxypimeloyl-[acp] methyl ester; Enoylpimeloyl-[acp] methyl ester; Bisnorbiotin; Tetranorbiotin; Biotin sulfoxide; Biotin sulfone; Long-chain acyl-[acyl-carrier protein]; 8-Amino-7-(carboxyamino)nonanoate

Name of this pathway: Biotin metabolism - Thalassoporum mexicanum
KEGG pathway pseu00780
Class: Metabolism > Metabolism of cofactors and vitamins

Biotin (vitamin H or vitamin B7) is the essential cofactor of biotin-dependent carboxylases, such as pyruvate carboxylase and acetyl-CoA carboxylase. Mammals cannot synthesize biotin, while in bacteria, fungi, and plants it is synthesized from pimelate thioester through different pathways. In E. coli and many organisms, pimelate thioester is derived from malonyl-ACP. The pathway starts with the methylation to malonyl-ACP methyl ester, followed by the fatty acid chain elongation cycle to form pimeloyl-ACP methyl ester, which is then demethylated to form pimeloyl-ACP. Pimeloyl-ACP is converted to biotin through the final four steps in the biotin bicyclic ring assembly, which are conserved among biotin-producing organisms. In B. subtilis, biotin is derived from pimeloyl-ACP formed by oxidative cleavage of long-chain acyl-ACPs. Some bacteria synthesize biotin from pimeloyl-CoA derived from pimelate. Biotin is covalently attached to biotin-dependent carboxylase by biotin protein ligase, also known as holocarboxylase synthase in mammals, to form an active holocarboxylase. After degradation of the biotinylated carboxylase into biocytin, it is further degraded by biotinidase to release free biotin, which is recycled in holocarboxylase synthesis. Biotin is catabolized by beta-oxidation of the valeric acid side chain or oxidation of sulfur in the heterocyclic ring.

## Modules complete in this genome
* Biotin biosynthesis, BioU pathway, pimeloyl-ACP/CoA => biotin (M00950)

## Related pathways
* Fatty acid biosynthesis; Lysine degradation
